CMP-3-deoxy-D-manno-octulosonate biosynthesis in Laminaria digitata
Subsystem of phaeogem Laminaria digitata MALE, a genome-scale metabolic model of Laminaria digitata. It holds 3 reactions and 9 genes.

- CTP + 3-deoxy-α-D-manno-2-octulosonate => CMP-3-deoxy-β-D-manno-octulosonate + diphosphate in the cytosol. CTP:3-deoxy-D-manno-octulosonate cytidylyltransferase, encoded by (L_digitata_M_contig99138_1_1) or (L_digitata_M_contig60862_1_1).
- aldehydo-D-arabinose 5-phosphate <=> D-ribulose 5-phosphate in the cytosol. D-Arabinose-5-phosphate ketol-isomerase, encoded by L_digitata_M_contig112334_1_1.
- D-arabinofuranose 5-phosphate + H2O + phosphoenolpyruvate => 3-deoxy-D-manno-octulosonate 8-phosphate + phosphate in the cytosol. 2-Dehydro-3-deoxy-D-octonate-8-phosphate, encoded by L_digitata_M_contig75089_2_1 and L_digitata_M_contig117494_2_1 and L_digitata_M_contig127025_2_1 and L_digitata_M_contig118128_1_1 and L_digitata_M_contig135072_1_1 and L_digitata_M_contig130641_1_1.

Genes: L_digitata_M_contig99138_1_1, L_digitata_M_contig60862_1_1, L_digitata_M_contig112334_1_1, L_digitata_M_contig75089_2_1, L_digitata_M_contig117494_2_1, L_digitata_M_contig127025_2_1, L_digitata_M_contig118128_1_1, L_digitata_M_contig135072_1_1, L_digitata_M_contig130641_1_1